Organism: Triticum aestivum
Source: MapMan bin assignment (PLAZA 5.0)

Genes assigned to this bin (6):
- LOC123046167 (SH3 domain-containing protein 2)
- LOC123048531 (SH3 domain-containing protein 2)
- LOC123054050 (SH3 domain-containing protein 2)
- LOC123124937 (SH3 domain-containing protein 2)
- LOC123181295 (SH3 domain-containing protein 2)
- LOC123189937 (SH3 domain-containing protein 2)

MapMan bin: Vesicle trafficking > endocytic trafficking > ESCRT-mediated sorting > ESCRT-I complex > auxiliary VPS23-interacting component SH3P2
Identifier: 22.4.1.1.4
Parent bin: Vesicle trafficking > endocytic trafficking > ESCRT-mediated sorting > ESCRT-I complex
